Thiamine diphosphate biosynthesis in Butyrivibrio fibrisolvens DSM 3071

Class: Cofactor biosynthesis. Proteins placed by automatic annotation (unreviewed entries).

Sub-pathway: thiamine phosphate from 4-amino-2-methyl-5-diphosphomethylpyrimidine and 4-methyl-5-(2-phosphoethyl)-thiazole
Step 1 of 1: thiamine phosphate synthase (EC 2.5.1.3); hydroxyethylthiazole kinase (EC 2.7.1.50). Genes: thiE (SAMN02745229_03220, A0A1M6BUA0)
  2-[(2R,5Z)-2-carboxy-4-methylthiazol-5(2H)-ylidene]ethyl phosphate + 4-amino-2-methyl-5-(diphosphooxymethyl)pyrimidine + 2 H(+) = thiamine phosphate + CO2 + diphosphate [RHEA:47844]
  4-methyl-5-(2-phosphooxyethyl)-thiazole + 4-amino-2-methyl-5-(diphosphooxymethyl)pyrimidine + H(+) = thiamine phosphate + diphosphate [RHEA:22328]
  2-(2-carboxy-4-methylthiazol-5-yl)ethyl phosphate + 4-amino-2-methyl-5-(diphosphooxymethyl)pyrimidine + 2 H(+) = thiamine phosphate + CO2 + diphosphate [RHEA:47848]
  5-(2-hydroxyethyl)-4-methylthiazole + ATP = 4-methyl-5-(2-phosphooxyethyl)-thiazole + ADP + H(+) [RHEA:24212]

Not placed at a step:
Member: tRNA uracil 4-sulfurtransferase (EC 2.8.1.4). Genes: thiI (SAMN02745229_02081, A0A1M5Z8X6)
  [ThiI sulfur-carrier protein]-S-sulfanyl-L-cysteine + a uridine in tRNA + 2 reduced [2Fe-2S]-[ferredoxin] + ATP + H(+) = [ThiI sulfur-carrier protein]-L-cysteine + a 4-thiouridine in tRNA + 2 oxidized [2Fe-2S]-[ferredoxin] + AMP + diphosphate [RHEA:24176]
  [ThiS sulfur-carrier protein]-C-terminal Gly-Gly-AMP + S-sulfanyl-L-cysteinyl-[cysteine desulfurase] + AH2 = [ThiS sulfur-carrier protein]-C-terminal-Gly-aminoethanethioate + L-cysteinyl-[cysteine desulfurase] + A + AMP + 2 H(+) [RHEA:43340]
Member: phosphomethylpyrimidine synthase (EC 4.1.99.17). Genes: thiC (SAMN02745229_03223, A0A1M6BUT3)
  5-amino-1-(5-phospho-beta-D-ribosyl)imidazole + S-adenosyl-L-methionine = 4-amino-2-methyl-5-(phosphooxymethyl)pyrimidine + CO + 5'-deoxyadenosine + formate + L-methionine + 3 H(+) [RHEA:24840]
Member: thiazole synthase (EC 2.8.1.10). Genes: thiG (SAMN02745229_03584, A0A1M6DSA4)
  [ThiS sulfur-carrier protein]-C-terminal-Gly-aminoethanethioate + 2-iminoacetate + 1-deoxy-D-xylulose 5-phosphate = [ThiS sulfur-carrier protein]-C-terminal Gly-Gly + 2-[(2R,5Z)-2-carboxy-4-methylthiazol-5(2H)-ylidene]ethyl phosphate + 2 H2O + H(+) [RHEA:26297]
